EMBL GEMs Elioraea tepidiphila DSM 17972: Lysine metabolism
Organism: Elioraea tepidiphila DSM 17972
16 reactions and 8 genes.
The model file names no subsystems; reactions are grouped by the subsystem or pathway that their identifiers have in BiGG, VMH, KEGG or MetaCyc, so a group may be only a fragment of its pathway.

1. Lysine oxygenase (LYSMO), EC 1.13.12.2
   L-Lysine + O2 => CO2 + H+ + H2O + 5-Aminopentanamide  (cytosol)

2. APENTAMAH, EC 3.5.1.30
   H2O + 5-Aminopentanamide => 5-Aminopentanoate + Ammonia  (cytosol)

3. 5-aminopentanoate:2-oxoglutarate aminotransferase (APTNAT), EC 2.6.1.48
   2-Oxoglutarate + 5-Aminopentanoate <=> L-Glutamate + 5-Oxopentanoate  (cytosol)

4. 2 aminoadipate transaminase (AATA), EC 2.6.1.39
   L-Glutamate + 2 Oxoadipate <=> 2-Oxoglutarate + L 2 Aminoadipate  (cytosol)

5. D Lysine2 oxoglutarate aminotransferase (DLYSOXGAT)
   2-Oxoglutarate + D-Lysine <=> D-Glutamate + 6-Amino-2-oxohexanoate  (cytosol)

6. PPD2CSPp spontaneous cyclization reaction (AOXHEXCYCL)
   6-Amino-2-oxohexanoate <=> H2O + Delta1-Piperideine-2-carboxylate  (cytosol)

7. L PipecolateNADP 2 oxidoreductase (1PPDCRc), EC 1.5.1.21
   H+ + NADPH + Delta1-Piperideine-2-carboxylate => NADP+ + L-Pipecolate  (cytosol)
   Genes: WP_019014217.1

8. L Pipecolateoxygen 1 6 oxidoreductase (LPCOXc), EC 1.5.3.7
   O2 + L-Pipecolate => H+ + Hydrogen peroxide + 2,3,4,5-Tetrahydropyridine-2-carboxylate  (cytosol)
   Genes: WP_019014103.1

9. AAPSAS (AADSACYCL), EC 1.2.1.31, 1.4.1.18
   H+ + H2O + 2,3,4,5-Tetrahydropyridine-2-carboxylate <=> L 2 Aminoadipate 6 semialdehyde  (cytosol)

10. L-aminoadipate-semialdehyde dehydrogenase (NADH) (AASAD3), EC 1.2.1.31
   H2O + NAD+ + L 2 Aminoadipate 6 semialdehyde => 2 H+ + NADH + L 2 Aminoadipate  (cytosol)

11. Glutarate-semialdehyde:NAD+ oxidoreductase (OXPTNDH), EC 1.2.1.20
   H2O + NAD+ + 5-Oxopentanoate => 2 H+ + NADH + Glutarate  (cytosol)
   Genes: WP_019013803.1 or WP_019015210.1

12. Glutaryl-CoA synthetase (GLCOAS), EC 6.2.1.6
   ATP + CoA + Glutarate => ADP + Phosphate + Glutaryl-CoA  (cytosol)
   Genes: WP_019014078.1

13. Glutaryl-CoA dehydrogenase (citosol) (GLUTCOADHc), EC 1.3.99.7
   FAD + H+ + Glutaryl-CoA => Crotonoyl-CoA + CO2 + FADH2  (cytosol)
   Genes: WP_019013565.1

14. Lysine racemase (LYSRC), EC 5.1.1.9
   L-Lysine <=> D-Lysine  (cytosol)

15. 2 Oxoadipatelipoamde 2 oxidoreductase decarboxylating and acceptor succinylating (OXOADLR), EC 1.2.4.2
   H+ + 2 Oxoadipate + Lipoamide => CO2 + S-Glutaryldihydrolipoamide  (cytosol)
   Genes: WP_019015013.1

16. Glutaryl CoAdihydrolipoamide S succinyltransferase (GLCOASYNT), EC 2.3.1.61
   CoA + S-Glutaryldihydrolipoamide => Dihydrolipoamide + Glutaryl-CoA  (cytosol)
   Genes: WP_019015012.1